Mureine biosynthesis in Chenggangzhangella methanolivorans CHL1

Genome GCF_019797865.1 (Alphaproteobacteria); 5 of 11 orthologous groups present.

- MurD, UDP-N-acetylmuramoylalanine-D-glutamate ligase (COG0771; EC 6.3.2.9): K6K41_RS04415 (WP_261404070.1, 435 aa)
  UDP-N-acetyl-alpha-D-muramoyl-L-alanine + D-glutamate + ATP = UDP-N-acetyl-alpha-D-muramoyl-L-alanyl-D-glutamate + ADP + phosphate + H(+)
- MurE, UDP-N-acetylmuramyl tripeptide synthase (COG0769; EC 6.3.2.13): K6K41_RS04435 (WP_261405638.1, 477 aa)
  UDP-N-acetyl-alpha-D-muramoyl-L-alanyl-D-glutamate + meso-2,6-diaminopimelate + ATP = UDP-N-acetyl-alpha-D-muramoyl-L-alanyl-gamma-D-glutamyl-meso-2,6-diaminopimelate + ADP + phosphate + H(+)
- Rfe, UDP-N-acetylmuramyl pentapeptide phosphotransferase/UDP-N-acetylglucosamine-1-phosphate transferase (COG0472; EC 2.7.8.13): K6K41_RS04420 (WP_261404071.1, 85 aa), K6K41_RS04425 (WP_261404072.1, 298 aa)
  UDP-N-acetyl-alpha-D-muramoyl-L-alanyl-gamma-D-glutamyl-L-lysyl-D-alanyl-D-alanine + di-trans,octa-cis-undecaprenyl phosphate = Mur2Ac(oyl-L-Ala-gamma-D-Glu-L-Lys-D-Ala-D-Ala)-di-trans,octa-cis-undecaprenyl diphosphate + UMP
- DdlA, D-alanine-D-alanine ligase (COG1181; EC 6.3.2.4): K6K41_RS04380 (WP_261404066.1, 306 aa), K6K41_RS09785 (WP_261405693.1, 555 aa), K6K41_RS17145 (WP_261401519.1, 324 aa)
  2 D-alanine + ATP = D-alanyl-D-alanine + ADP + phosphate + H(+)
- Alr, Alanine racemase (COG0787; EC 5.1.1.1): K6K41_RS25170 (WP_261402781.1, 368 aa)
  L-alanine = D-alanine
Not found in this genome: MurA (COG0766), MurB (COG0812), MurC (COG0773), MurF (COG0770), MurG (COG0707), MurI (COG0796)
